A KEGG organism pathway
Organism: Gracilinema caldarium (Prokaryotes > Bacteria > Spirochaetota > Gracilinema)
Genes are placed on KEGG's reference pathway by orthology. The organism may not use every step.

## Genes
* Spica_1480: DNA ligase [K01972; EC 6.5.1.2]
* Spica_0450: DNA polymerase I [K02335; EC 2.7.7.7]
* Spica_0463: UvrD/REP helicase [K03657; EC 5.6.2.4]
* Spica_1251: UvrD/REP helicase [K03657; EC 5.6.2.4]
* Spica_1618: transcription-repair coupling factor [K03723; EC 5.6.2.4]
* Spica_2543: type III restriction protein res subunit [K10843; EC 5.6.2.4]

Name of this pathway: Nucleotide excision repair - Gracilinema caldarium
KEGG pathway scd03420
Class: Genetic Information Processing > Replication and repair

Nucleotide excision repair (NER) is a mechanism to recognize and repair bulky DNA damage caused by compounds, environmental carcinogens, and exposure to UV-light. In humans hereditary defects in the NER pathway are linked to at least three diseases: xeroderma pigmentosum (XP), Cockayne syndrome (CS), and trichothiodystrophy (TTD). The repair of damaged DNA involves at least 30 polypeptides within two different sub-pathways of NER known as transcription-coupled repair (TCR-NER) and global genome repair (GGR-NER). TCR refers to the expedited repair of lesions located in the actively transcribed strand of genes by RNA polymerase II (RNAP II). In GGR-NER the first step of damage recognition involves XPC-hHR23B complex together with XPE complex (in prokaryotes, uvrAB complex). The following steps of GGR-NER and TCR-NER are similar.
